EMBL GEMs Colwellia mytili KCTC 52417: Fatty acid activation
Organism: Colwellia mytili KCTC 52417
3 reactions and 3 genes.
The model file names no subsystems; reactions are grouped by the subsystem or pathway that their identifiers have in BiGG, VMH, KEGG or MetaCyc, so a group may be only a fragment of its pathway.

- ATP + CoA + Hexadecanoate (n-C16:0) => AMP + Palmitoyl-CoA (n-C16:0CoA) + Diphosphate in the cytosol. Fatty acid  CoA ligase  hexadecanoate (EC 6.2.1.3), encoded by WP_085297188.1 or WP_085299222.1 or WP_085300269.1.
- ATP + CoA + Hexadecenoate (n-C16:1) => AMP + Hexadecenoyl-CoA (n-C16:1CoA) + Diphosphate in the cytosol. Fatty acid  CoA ligase  hexadecenoate, encoded by WP_085297188.1 or WP_085300269.1.
- ATP + CoA + Octadecenoate (n-C18:1) => AMP + Octadecenoyl-CoA (n-C18:1CoA) + Diphosphate in the cytosol. Fatty acid  CoA ligase  octadecenoate, encoded by WP_085297188.1 or WP_085300269.1.

Genes: WP_085297188.1, WP_085299222.1, WP_085300269.1